Fatty acid degradation - Rhizobium acidisoli
KEGG pathway rad00071
Organism: Rhizobium acidisoli (Prokaryotes > Bacteria > Alphaproteobacteria > Rhizobium)
The steps and any description are KEGG's general ones. This genome's genes are matched to them by orthology.
Class: Metabolism > Lipid metabolism

[beta-Oxidation (module M00087, partly present)]
Step 1: Palmitoyl-CoA => trans-Hexadec-2-enoyl-CoA. Palmitoyl-CoA + FAD <=> trans-Hexadec-2-enoyl-CoA + FADH2 (R01279, EC 1.3.8.7). Catalysed by acyl-CoA dehydrogenase: CO657_34190, CO657_19420, CO657_24970.
Step 2: trans-Hexadec-2-enoyl-CoA <=> (S)-3-Hydroxyhexadecanoyl-CoA. (S)-3-Hydroxyhexadecanoyl-CoA <=> trans-Hexadec-2-enoyl-CoA + H2O (R04738, EC 4.2.1.17). Catalysed by enoyl-CoA hydratase: CO657_22270; 3-hydroxyacyl-CoA dehydrogenase / enoyl-CoA hydratase / 3-hydroxybutyryl-CoA epimerase: CO657_01130.
Step 3: (S)-3-Hydroxyhexadecanoyl-CoA <=> 3-Oxopalmitoyl-CoA. (S)-3-Hydroxyhexadecanoyl-CoA + NAD+ <=> 3-Oxopalmitoyl-CoA + NADH + H+ (R04737, EC 1.1.1.35). Catalysed by 3-hydroxyacyl-CoA dehydrogenase / enoyl-CoA hydratase / 3-hydroxybutyryl-CoA epimerase: CO657_01130.
Step 4: 3-Oxopalmitoyl-CoA <=> Tetradecanoyl-CoA + Acetyl-CoA. Reaction R03991. No gene is listed for this step.
Step 5: Tetradecanoyl-CoA => trans-Tetradec-2-enoyl-CoA. Tetradecanoyl-CoA + FAD <=> trans-Tetradec-2-enoyl-CoA + FADH2 (R03990, EC 1.3.8.7). Catalysed by acyl-CoA dehydrogenase: CO657_34190, CO657_19420, CO657_24970.
Step 6: trans-Tetradec-2-enoyl-CoA <=> (S)-3-Hydroxytetradecanoyl-CoA. (S)-3-Hydroxytetradecanoyl-CoA <=> trans-Tetradec-2-enoyl-CoA + H2O (R04740, EC 4.2.1.17). Catalysed by enoyl-CoA hydratase: CO657_22270; 3-hydroxyacyl-CoA dehydrogenase / enoyl-CoA hydratase / 3-hydroxybutyryl-CoA epimerase: CO657_01130.
Step 7: (S)-3-Hydroxytetradecanoyl-CoA <=> 3-Oxotetradecanoyl-CoA. (S)-3-Hydroxytetradecanoyl-CoA + NAD+ <=> 3-Oxotetradecanoyl-CoA + NADH (R04739, EC 1.1.1.35). Catalysed by 3-hydroxyacyl-CoA dehydrogenase / enoyl-CoA hydratase / 3-hydroxybutyryl-CoA epimerase: CO657_01130.
Step 8: 3-Oxotetradecanoyl-CoA <=> Lauroyl-CoA + Acetyl-CoA. Reaction R03858. No gene is listed for this step.
Step 9: Lauroyl-CoA => 2-trans-Dodecenoyl-CoA. Lauroyl-CoA + FAD <=> 2-trans-Dodecenoyl-CoA + FADH2 (R03857, EC 1.3.8.7). Catalysed by acyl-CoA dehydrogenase: CO657_34190, CO657_19420, CO657_24970.
Step 10: 2-trans-Dodecenoyl-CoA <=> (S)-3-Hydroxydodecanoyl-CoA. (S)-3-Hydroxydodecanoyl-CoA <=> 2-trans-Dodecenoyl-CoA + H2O (R04170, EC 4.2.1.17). Catalysed by enoyl-CoA hydratase: CO657_22270; 3-hydroxyacyl-CoA dehydrogenase / enoyl-CoA hydratase / 3-hydroxybutyryl-CoA epimerase: CO657_01130.
Step 11: (S)-3-Hydroxydodecanoyl-CoA <=> 3-Oxododecanoyl-CoA. (S)-3-Hydroxydodecanoyl-CoA + NAD+ <=> 3-Oxododecanoyl-CoA + NADH + H+ (R04741, EC 1.1.1.35). Catalysed by 3-hydroxyacyl-CoA dehydrogenase / enoyl-CoA hydratase / 3-hydroxybutyryl-CoA epimerase: CO657_01130.
Step 12: 3-Oxododecanoyl-CoA <=> Decanoyl-CoA + Acetyl-CoA. Reaction R04742. No gene is listed for this step.
Step 13: Decanoyl-CoA => trans-Dec-2-enoyl-CoA. Decanoyl-CoA + FAD <=> trans-Dec-2-enoyl-CoA + FADH2 (R04754, EC 1.3.8.7). Catalysed by acyl-CoA dehydrogenase: CO657_34190, CO657_19420, CO657_24970.
Step 14: trans-Dec-2-enoyl-CoA <=> (S)-Hydroxydecanoyl-CoA. (S)-Hydroxydecanoyl-CoA <=> trans-Dec-2-enoyl-CoA + H2O (R04744, EC 4.2.1.17). Catalysed by enoyl-CoA hydratase: CO657_22270; 3-hydroxyacyl-CoA dehydrogenase / enoyl-CoA hydratase / 3-hydroxybutyryl-CoA epimerase: CO657_01130.
Step 15: (S)-Hydroxydecanoyl-CoA <=> 3-Oxodecanoyl-CoA. Reaction R04743. No gene is listed for this step.
Step 16: 3-Oxodecanoyl-CoA <=> Octanoyl-CoA + Acetyl-CoA. Reaction R03778. No gene is listed for this step.
Step 17: Octanoyl-CoA => trans-Oct-2-enoyl-CoA. Octanoyl-CoA + FAD <=> trans-Oct-2-enoyl-CoA + FADH2 (R03777, EC 1.3.8.7). Catalysed by acyl-CoA dehydrogenase: CO657_34190, CO657_19420, CO657_24970.
Step 18: trans-Oct-2-enoyl-CoA <=> (S)-3-Hydroxyoctanoyl-CoA. (S)-3-Hydroxyoctanoyl-CoA <=> trans-Oct-2-enoyl-CoA + H2O (R04746, EC 4.2.1.17). Catalysed by enoyl-CoA hydratase: CO657_22270; 3-hydroxyacyl-CoA dehydrogenase / enoyl-CoA hydratase / 3-hydroxybutyryl-CoA epimerase: CO657_01130.
Step 19: (S)-3-Hydroxyoctanoyl-CoA <=> 3-Oxooctanoyl-CoA. (S)-3-Hydroxyoctanoyl-CoA + NAD+ <=> 3-Oxooctanoyl-CoA + NADH + H+ (R04745, EC 1.1.1.35). Catalysed by 3-hydroxyacyl-CoA dehydrogenase / enoyl-CoA hydratase / 3-hydroxybutyryl-CoA epimerase: CO657_01130.
Step 20: 3-Oxooctanoyl-CoA <=> Hexanoyl-CoA + Acetyl-CoA. Reaction R04747. No gene is listed for this step.
Step 21: Hexanoyl-CoA => trans-Hex-2-enoyl-CoA. Hexanoyl-CoA + FAD <=> trans-Hex-2-enoyl-CoA + FADH2 (R04751, EC 1.3.8.1, 1.3.8.7). Catalysed by butyryl-CoA dehydrogenase: CO657_35165; acyl-CoA dehydrogenase: CO657_34190, CO657_19420, CO657_24970.
Step 22: trans-Hex-2-enoyl-CoA <=> (S)-Hydroxyhexanoyl-CoA. (S)-Hydroxyhexanoyl-CoA <=> trans-Hex-2-enoyl-CoA + H2O (R04749, EC 4.2.1.17). Catalysed by enoyl-CoA hydratase: CO657_22270; 3-hydroxyacyl-CoA dehydrogenase / enoyl-CoA hydratase / 3-hydroxybutyryl-CoA epimerase: CO657_01130.
Step 23: (S)-Hydroxyhexanoyl-CoA <=> 3-Oxohexanoyl-CoA. (S)-Hydroxyhexanoyl-CoA + NAD+ <=> 3-Oxohexanoyl-CoA + NADH + H+ (R04748, EC 1.1.1.35). Catalysed by 3-hydroxyacyl-CoA dehydrogenase / enoyl-CoA hydratase / 3-hydroxybutyryl-CoA epimerase: CO657_01130.
Step 24: 3-Oxohexanoyl-CoA <=> Butanoyl-CoA + Acetyl-CoA. Acetyl-CoA + Butanoyl-CoA <=> CoA + 3-Oxohexanoyl-CoA (R01177, EC 2.3.1.9). Catalysed by acetyl-CoA C-acetyltransferase: CO657_35160, CO657_01120, CO657_19550, CO657_28250.
Step 25: Butanoyl-CoA => Crotonoyl-CoA. Butanoyl-CoA + FAD <=> FADH2 + Crotonoyl-CoA (R01175, EC 1.3.8.1, 1.3.8.7). Catalysed by butyryl-CoA dehydrogenase: CO657_35165; acyl-CoA dehydrogenase: CO657_34190, CO657_19420, CO657_24970.
Step 26: Crotonoyl-CoA <=> (S)-3-Hydroxybutanoyl-CoA. (S)-3-Hydroxybutanoyl-CoA <=> Crotonoyl-CoA + H2O (R03026, EC 4.2.1.17). Catalysed by enoyl-CoA hydratase: CO657_22270; 3-hydroxyacyl-CoA dehydrogenase / enoyl-CoA hydratase / 3-hydroxybutyryl-CoA epimerase: CO657_01130.
Step 27: (S)-3-Hydroxybutanoyl-CoA <=> Acetoacetyl-CoA. (S)-3-Hydroxybutanoyl-CoA + NAD+ <=> Acetoacetyl-CoA + NADH + H+ (R01975, EC 1.1.1.35). Catalysed by 3-hydroxyacyl-CoA dehydrogenase / enoyl-CoA hydratase / 3-hydroxybutyryl-CoA epimerase: CO657_01130.
Step 28: Acetoacetyl-CoA <=> Acetyl-CoA. 2 Acetyl-CoA <=> CoA + Acetoacetyl-CoA (R00238, EC 2.3.1.9). Catalysed by acetyl-CoA C-acetyltransferase: CO657_35160, CO657_01120, CO657_19550, CO657_28250.

[Further reactions]
- Hexadecanoic acid <=> Palmitoyl-CoA. ATP + Hexadecanoic acid + CoA <=> AMP + Palmitoyl-CoA + Diphosphate (R01280, EC 6.2.1.3). Catalysed by long-chain-fatty-acid---CoA ligase: CO657_00705.
- (S)-3-Hydroxybutanoyl-CoA <=> (R)-3-Hydroxybutanoyl-CoA (R03276, EC 5.1.2.3). Catalysed by 3-hydroxyacyl-CoA dehydrogenase / enoyl-CoA hydratase / 3-hydroxybutyryl-CoA epimerase: CO657_01130.
- Acyl-carrier protein + Long-chain fatty acid <=> Long-chain acyl-[acyl-carrier protein]. ATP + Long-chain fatty acid + Acyl-carrier protein <=> AMP + Diphosphate + Long-chain acyl-[acyl-carrier protein] (R01406, EC 6.2.1.20). Catalysed by acyl-[acyl-carrier-protein]-phospholipid O-acyltransferase / long-chain-fatty-acid--[acyl-carrier-protein] ligase: CO657_03610.
- Glutaryl-CoA => Crotonoyl-CoA. Glutaryl-CoA + FAD <=> FADH2 + Crotonoyl-CoA + CO2 (R02487, EC 1.3.8.6). Catalysed by glutaryl-CoA dehydrogenase: CO657_29790.
- Primary alcohol <=> Aldehyde. Primary alcohol + NAD+ <=> Aldehyde + NADH + H+ (R00623, EC 1.1.1.1). Catalysed by alcohol dehydrogenase: CO657_04450, CO657_10795; S-(hydroxymethyl)glutathione dehydrogenase / alcohol dehydrogenase: CO657_09420, CO657_27375.
- Aldehyde <=> Fatty acid. Aldehyde + NAD+ + H2O <=> Fatty acid + NADH + H+ (R00631, EC 1.2.1.3). Catalysed by aldehyde dehydrogenase (NAD+): CO657_33785.
- Oxidized rubredoxin => Reduced rubredoxin. 2 Reduced rubredoxin + NAD+ + H+ <=> 2 Oxidized rubredoxin + NADH (R02000, EC 1.18.1.3). Catalysed by 3-phenylpropionate/trans-cinnamate dioxygenase ferredoxin reductase component: CO657_05245, CO657_12055, CO657_32085.

[Modules complete in this genome]
- beta-Oxidation, acyl-CoA synthesis (M00086)
